Chromatin organisation > DNA methylation > RNA-directed DNA methylation (RdDM) pathway > downstream SUVH-DNAJ methylation reader complex
Oryza sativa ssp. japonica, MapMan bin assignment (PLAZA 5.0)

Identifier: 12.5.1.16
Parent bin: Chromatin organisation > DNA methylation > RNA-directed DNA methylation (RdDM) pathway
Child terms with annotated genes: Chromatin organisation > DNA methylation > RNA-directed DNA methylation (RdDM) pathway > downstream SUVH-DNAJ methylation reader complex > methylated DNA binding component SUVH1/3 (5)

Chromatin organisation > DNA methylation > RNA-directed DNA methylation (RdDM) pathway > downstream SUVH-DNAJ methylation reader complex > methylated DNA binding component SUVH1/3 (5):
- LOC107277010 (histone-lysine N-methyltransferase, H3 lysine-9 specific SUVH1)
- LOC107277287 (histone-lysine N-methyltransferase, H3 lysine-9 specific SUVH1)
- LOC4327359 (histone-lysine N-methyltransferase, H3 lysine-9 specific SUVH1)
- LOC4339168 (histone-lysine N-methyltransferase, H3 lysine-9 specific SUVH1)
- LOC4350865 (histone-lysine N-methyltransferase, H3 lysine-9 specific SUVH3)
